ecHepG2 (ecModels, ecHepG2): Glycerolipid metabolism (part 2 of 2)
Organism: Homo sapiens
304 reactions and 40 genes.

158. (arm) (arm_HMR_0522)
   linolenoyl-CoA + sn-glycerol-3-phosphate → pmet_HMR_0522  (cytosol)
   Genes: GPAM or GPAT3 or GPAT4

159. (No1) (HMR_0522No1)
   0.0030259 prot_Q9HCL2 [extracellular] + pmet_HMR_0522 [cytosol] → 1-acylglycerol-3P-linolen [cytosol] + CoA [cytosol]
   Genes: GPAM

160. (No2) (HMR_0522No2)
   0.0030259 prot_Q53EU6 [extracellular] + pmet_HMR_0522 [cytosol] → 1-acylglycerol-3P-linolen [cytosol] + CoA [cytosol]
   Genes: GPAT3

161. (No3) (HMR_0522No3)
   0.0030259 prot_Q86UL3 [extracellular] + pmet_HMR_0522 [cytosol] → 1-acylglycerol-3P-linolen [cytosol] + CoA [cytosol]
   Genes: GPAT4

162. (arm) (arm_HMR_0523)
   (6Z,9Z,12Z,15Z)-octadecatetraenoyl-CoA + sn-glycerol-3-phosphate → pmet_HMR_0523  (cytosol)
   Genes: GPAM or GPAT3 or GPAT4

163. (No1) (HMR_0523No1)
   0.0030259 prot_Q9HCL2 [extracellular] + pmet_HMR_0523 [cytosol] → 1-acylglycerol-3P-6,9,12,15-octa [cytosol] + CoA [cytosol]
   Genes: GPAM

164. (No2) (HMR_0523No2)
   0.0030259 prot_Q53EU6 [extracellular] + pmet_HMR_0523 [cytosol] → 1-acylglycerol-3P-6,9,12,15-octa [cytosol] + CoA [cytosol]
   Genes: GPAT3

165. (No3) (HMR_0523No3)
   0.0030259 prot_Q86UL3 [extracellular] + pmet_HMR_0523 [cytosol] → 1-acylglycerol-3P-6,9,12,15-octa [cytosol] + CoA [cytosol]
   Genes: GPAT4

166. (arm) (arm_HMR_0524)
   (8Z,11Z,14Z,17Z)-eicosatetraenoyl-CoA + sn-glycerol-3-phosphate → pmet_HMR_0524  (cytosol)
   Genes: GPAM or GPAT3 or GPAT4

167. (No1) (HMR_0524No1)
   0.0030259 prot_Q9HCL2 [extracellular] + pmet_HMR_0524 [cytosol] → 1-acylglycerol-3P-8,11,14,17-eico [cytosol] + CoA [cytosol]
   Genes: GPAM

168. (No2) (HMR_0524No2)
   0.0030259 prot_Q53EU6 [extracellular] + pmet_HMR_0524 [cytosol] → 1-acylglycerol-3P-8,11,14,17-eico [cytosol] + CoA [cytosol]
   Genes: GPAT3

169. (No3) (HMR_0524No3)
   0.0030259 prot_Q86UL3 [extracellular] + pmet_HMR_0524 [cytosol] → 1-acylglycerol-3P-8,11,14,17-eico [cytosol] + CoA [cytosol]
   Genes: GPAT4

170. (arm) (arm_HMR_0525)
   (5Z,8Z,11Z,14Z,17Z)-eicosapentaenoyl-CoA + sn-glycerol-3-phosphate → pmet_HMR_0525  (cytosol)
   Genes: GPAM or GPAT3 or GPAT4

171. (No1) (HMR_0525No1)
   0.0030259 prot_Q9HCL2 [extracellular] + pmet_HMR_0525 [cytosol] → 1-acylglycerol-3P-5,8,11,14,17-eico [cytosol] + CoA [cytosol]
   Genes: GPAM

172. (No2) (HMR_0525No2)
   0.0030259 prot_Q53EU6 [extracellular] + pmet_HMR_0525 [cytosol] → 1-acylglycerol-3P-5,8,11,14,17-eico [cytosol] + CoA [cytosol]
   Genes: GPAT3

173. (No3) (HMR_0525No3)
   0.0030259 prot_Q86UL3 [extracellular] + pmet_HMR_0525 [cytosol] → 1-acylglycerol-3P-5,8,11,14,17-eico [cytosol] + CoA [cytosol]
   Genes: GPAT4

174. (arm) (arm_HMR_0526)
   (7Z,10Z,13Z,16Z,19Z)-docosapentaenoyl-CoA + sn-glycerol-3-phosphate → pmet_HMR_0526  (cytosol)
   Genes: GPAM or GPAT3 or GPAT4

175. (No1) (HMR_0526No1)
   0.0030259 prot_Q9HCL2 [extracellular] + pmet_HMR_0526 [cytosol] → 1-acylglycerol-3P-7,10,13,16,19-docosa [cytosol] + CoA [cytosol]
   Genes: GPAM

176. (No2) (HMR_0526No2)
   0.0030259 prot_Q53EU6 [extracellular] + pmet_HMR_0526 [cytosol] → 1-acylglycerol-3P-7,10,13,16,19-docosa [cytosol] + CoA [cytosol]
   Genes: GPAT3

177. (No3) (HMR_0526No3)
   0.0030259 prot_Q86UL3 [extracellular] + pmet_HMR_0526 [cytosol] → 1-acylglycerol-3P-7,10,13,16,19-docosa [cytosol] + CoA [cytosol]
   Genes: GPAT4

178. (arm) (arm_HMR_0527)
   (9Z,12Z,15Z,18Z,21Z)-tetracosapentaenoyl-CoA + sn-glycerol-3-phosphate → pmet_HMR_0527  (cytosol)
   Genes: GPAM or GPAT3 or GPAT4

179. (No1) (HMR_0527No1)
   0.0030259 prot_Q9HCL2 [extracellular] + pmet_HMR_0527 [cytosol] → 1-acylglycerol-3P-9,12,15,18,21-tetra [cytosol] + CoA [cytosol]
   Genes: GPAM

180. (No2) (HMR_0527No2)
   0.0030259 prot_Q53EU6 [extracellular] + pmet_HMR_0527 [cytosol] → 1-acylglycerol-3P-9,12,15,18,21-tetra [cytosol] + CoA [cytosol]
   Genes: GPAT3

181. (No3) (HMR_0527No3)
   0.0030259 prot_Q86UL3 [extracellular] + pmet_HMR_0527 [cytosol] → 1-acylglycerol-3P-9,12,15,18,21-tetra [cytosol] + CoA [cytosol]
   Genes: GPAT4

182. (arm) (arm_HMR_0528)
   (6Z,9Z,12Z,15Z,18Z,21Z)-tetracosahexaenoyl-CoA + sn-glycerol-3-phosphate → pmet_HMR_0528  (cytosol)
   Genes: GPAM or GPAT3 or GPAT4

183. (No1) (HMR_0528No1)
   0.0030259 prot_Q9HCL2 [extracellular] + pmet_HMR_0528 [cytosol] → 1-acylglycerol-3P-6,9,12,15,18,21-tetra [cytosol] + CoA [cytosol]
   Genes: GPAM

184. (No2) (HMR_0528No2)
   0.0030259 prot_Q53EU6 [extracellular] + pmet_HMR_0528 [cytosol] → 1-acylglycerol-3P-6,9,12,15,18,21-tetra [cytosol] + CoA [cytosol]
   Genes: GPAT3

185. (No3) (HMR_0528No3)
   0.0030259 prot_Q86UL3 [extracellular] + pmet_HMR_0528 [cytosol] → 1-acylglycerol-3P-6,9,12,15,18,21-tetra [cytosol] + CoA [cytosol]
   Genes: GPAT4

186. (arm) (arm_HMR_0529)
   (4Z,7Z,10Z,13Z,16Z,19Z)-docosahexaenoyl-CoA + sn-glycerol-3-phosphate → pmet_HMR_0529  (cytosol)
   Genes: GPAM or GPAT3 or GPAT4

187. (No1) (HMR_0529No1)
   0.0030259 prot_Q9HCL2 [extracellular] + pmet_HMR_0529 [cytosol] → 1-acylglycerol-3P-4,7,10,13,16,19-doco [cytosol] + CoA [cytosol]
   Genes: GPAM

188. (No2) (HMR_0529No2)
   0.0030259 prot_Q53EU6 [extracellular] + pmet_HMR_0529 [cytosol] → 1-acylglycerol-3P-4,7,10,13,16,19-doco [cytosol] + CoA [cytosol]
   Genes: GPAT3

189. (No3) (HMR_0529No3)
   0.0030259 prot_Q86UL3 [extracellular] + pmet_HMR_0529 [cytosol] → 1-acylglycerol-3P-4,7,10,13,16,19-doco [cytosol] + CoA [cytosol]
   Genes: GPAT4

190. (arm) (arm_HMR_0530)
   (11Z,14Z,17Z)-eicosatrienoyl-CoA + sn-glycerol-3-phosphate → pmet_HMR_0530  (cytosol)
   Genes: GPAM or GPAT3 or GPAT4

191. (No1) (HMR_0530No1)
   0.0030259 prot_Q9HCL2 [extracellular] + pmet_HMR_0530 [cytosol] → 1-acylglycerol-3P-11,14,17-eico [cytosol] + CoA [cytosol]
   Genes: GPAM

192. (No2) (HMR_0530No2)
   0.0030259 prot_Q53EU6 [extracellular] + pmet_HMR_0530 [cytosol] → 1-acylglycerol-3P-11,14,17-eico [cytosol] + CoA [cytosol]
   Genes: GPAT3

193. (No3) (HMR_0530No3)
   0.0030259 prot_Q86UL3 [extracellular] + pmet_HMR_0530 [cytosol] → 1-acylglycerol-3P-11,14,17-eico [cytosol] + CoA [cytosol]
   Genes: GPAT4

194. (arm) (arm_HMR_0531)
   13,16,19-docosatrienoyl-CoA + sn-glycerol-3-phosphate → pmet_HMR_0531  (cytosol)
   Genes: GPAM or GPAT3 or GPAT4

195. (No1) (HMR_0531No1)
   0.0030259 prot_Q9HCL2 [extracellular] + pmet_HMR_0531 [cytosol] → 1-acylglycerol-3P-13,16,19-doco [cytosol] + CoA [cytosol]
   Genes: GPAM

196. (No2) (HMR_0531No2)
   0.0030259 prot_Q53EU6 [extracellular] + pmet_HMR_0531 [cytosol] → 1-acylglycerol-3P-13,16,19-doco [cytosol] + CoA [cytosol]
   Genes: GPAT3

197. (No3) (HMR_0531No3)
   0.0030259 prot_Q86UL3 [extracellular] + pmet_HMR_0531 [cytosol] → 1-acylglycerol-3P-13,16,19-doco [cytosol] + CoA [cytosol]
   Genes: GPAT4

198. (arm) (arm_HMR_0532)
   10,13,16,19-docosatetraenoyl-CoA + sn-glycerol-3-phosphate → pmet_HMR_0532  (cytosol)
   Genes: GPAM or GPAT3 or GPAT4

199. (No1) (HMR_0532No1)
   0.0030259 prot_Q9HCL2 [extracellular] + pmet_HMR_0532 [cytosol] → 1-acylglycerol-3P-10,13,16,19-doco [cytosol] + CoA [cytosol]
   Genes: GPAM

200. (No2) (HMR_0532No2)
   0.0030259 prot_Q53EU6 [extracellular] + pmet_HMR_0532 [cytosol] → 1-acylglycerol-3P-10,13,16,19-doco [cytosol] + CoA [cytosol]
   Genes: GPAT3

201. (No3) (HMR_0532No3)
   0.0030259 prot_Q86UL3 [extracellular] + pmet_HMR_0532 [cytosol] → 1-acylglycerol-3P-10,13,16,19-doco [cytosol] + CoA [cytosol]
   Genes: GPAT4

202. (arm) (arm_HMR_0533)
   12,15,18,21-tetracosatetraenoyl-CoA + sn-glycerol-3-phosphate → pmet_HMR_0533  (cytosol)
   Genes: GPAM or GPAT3 or GPAT4

203. (No1) (HMR_0533No1)
   0.0030259 prot_Q9HCL2 [extracellular] + pmet_HMR_0533 [cytosol] → 1-acylglycerol-3P-12,15,18,21-tetra [cytosol] + CoA [cytosol]
   Genes: GPAM

204. (No2) (HMR_0533No2)
   0.0030259 prot_Q53EU6 [extracellular] + pmet_HMR_0533 [cytosol] → 1-acylglycerol-3P-12,15,18,21-tetra [cytosol] + CoA [cytosol]
   Genes: GPAT3

205. (No3) (HMR_0533No3)
   0.0030259 prot_Q86UL3 [extracellular] + pmet_HMR_0533 [cytosol] → 1-acylglycerol-3P-12,15,18,21-tetra [cytosol] + CoA [cytosol]
   Genes: GPAT4

206. (arm) (arm_HMR_0534)
   linoleoyl-CoA + sn-glycerol-3-phosphate → pmet_HMR_0534  (cytosol)
   Genes: GPAM or GPAT3 or GPAT4

207. (No1) (HMR_0534No1)
   0.0030259 prot_Q9HCL2 [extracellular] + pmet_HMR_0534 [cytosol] → 1-acylglycerol-3P-lin [cytosol] + CoA [cytosol]
   Genes: GPAM

208. (No2) (HMR_0534No2)
   0.0030259 prot_Q53EU6 [extracellular] + pmet_HMR_0534 [cytosol] → 1-acylglycerol-3P-lin [cytosol] + CoA [cytosol]
   Genes: GPAT3

209. (No3) (HMR_0534No3)
   0.0030259 prot_Q86UL3 [extracellular] + pmet_HMR_0534 [cytosol] → 1-acylglycerol-3P-lin [cytosol] + CoA [cytosol]
   Genes: GPAT4

210. (arm) (arm_HMR_0535)
   gamma-linolenoyl-CoA + sn-glycerol-3-phosphate → pmet_HMR_0535  (cytosol)
   Genes: GPAM or GPAT3 or GPAT4

211. (No1) (HMR_0535No1)
   0.0030259 prot_Q9HCL2 [extracellular] + pmet_HMR_0535 [cytosol] → 1-acylglycerol-3P-gamma-lin [cytosol] + CoA [cytosol]
   Genes: GPAM

212. (No2) (HMR_0535No2)
   0.0030259 prot_Q53EU6 [extracellular] + pmet_HMR_0535 [cytosol] → 1-acylglycerol-3P-gamma-lin [cytosol] + CoA [cytosol]
   Genes: GPAT3

213. (No3) (HMR_0535No3)
   0.0030259 prot_Q86UL3 [extracellular] + pmet_HMR_0535 [cytosol] → 1-acylglycerol-3P-gamma-lin [cytosol] + CoA [cytosol]
   Genes: GPAT4

214. (arm) (arm_HMR_0536)
   dihomo-gamma-linolenoyl-CoA + sn-glycerol-3-phosphate → pmet_HMR_0536  (cytosol)
   Genes: GPAM or GPAT3 or GPAT4

215. (No1) (HMR_0536No1)
   0.0030259 prot_Q9HCL2 [extracellular] + pmet_HMR_0536 [cytosol] → 1-acylglycerol-3P-dihomo-gamma [cytosol] + CoA [cytosol]
   Genes: GPAM

216. (No2) (HMR_0536No2)
   0.0030259 prot_Q53EU6 [extracellular] + pmet_HMR_0536 [cytosol] → 1-acylglycerol-3P-dihomo-gamma [cytosol] + CoA [cytosol]
   Genes: GPAT3

217. (No3) (HMR_0536No3)
   0.0030259 prot_Q86UL3 [extracellular] + pmet_HMR_0536 [cytosol] → 1-acylglycerol-3P-dihomo-gamma [cytosol] + CoA [cytosol]
   Genes: GPAT4

218. (arm) (arm_HMR_0537)
   arachidonyl-CoA + sn-glycerol-3-phosphate → pmet_HMR_0537  (cytosol)
   Genes: GPAM or GPAT3 or GPAT4

219. (No1) (HMR_0537No1)
   0.0030259 prot_Q9HCL2 [extracellular] + pmet_HMR_0537 [cytosol] → 1-acylglycerol-3P-arach [cytosol] + CoA [cytosol]
   Genes: GPAM

220. (No2) (HMR_0537No2)
   0.0030259 prot_Q53EU6 [extracellular] + pmet_HMR_0537 [cytosol] → 1-acylglycerol-3P-arach [cytosol] + CoA [cytosol]
   Genes: GPAT3

221. (No3) (HMR_0537No3)
   0.0030259 prot_Q86UL3 [extracellular] + pmet_HMR_0537 [cytosol] → 1-acylglycerol-3P-arach [cytosol] + CoA [cytosol]
   Genes: GPAT4

222. (arm) (arm_HMR_0538)
   (7Z,10Z,13Z,16Z)-docosatetraenoyl-CoA + sn-glycerol-3-phosphate → pmet_HMR_0538  (cytosol)
   Genes: GPAM or GPAT3 or GPAT4

223. (No1) (HMR_0538No1)
   0.0030259 prot_Q9HCL2 [extracellular] + pmet_HMR_0538 [cytosol] → 1-acylglycerol-3P-7,10,13,16-docosa [cytosol] + CoA [cytosol]
   Genes: GPAM

224. (No2) (HMR_0538No2)
   0.0030259 prot_Q53EU6 [extracellular] + pmet_HMR_0538 [cytosol] → 1-acylglycerol-3P-7,10,13,16-docosa [cytosol] + CoA [cytosol]
   Genes: GPAT3

225. (No3) (HMR_0538No3)
   0.0030259 prot_Q86UL3 [extracellular] + pmet_HMR_0538 [cytosol] → 1-acylglycerol-3P-7,10,13,16-docosa [cytosol] + CoA [cytosol]
   Genes: GPAT4

226. (arm) (arm_HMR_0539)
   (9Z,12Z,15Z,18Z)-tetracosatetraenoyl-CoA + sn-glycerol-3-phosphate → pmet_HMR_0539  (cytosol)
   Genes: GPAM or GPAT3 or GPAT4

227. (No1) (HMR_0539No1)
   0.0030259 prot_Q9HCL2 [extracellular] + pmet_HMR_0539 [cytosol] → 1-acylglycerol-3P-9,12,15,18-tetraco [cytosol] + CoA [cytosol]
   Genes: GPAM

228. (No2) (HMR_0539No2)
   0.0030259 prot_Q53EU6 [extracellular] + pmet_HMR_0539 [cytosol] → 1-acylglycerol-3P-9,12,15,18-tetraco [cytosol] + CoA [cytosol]
   Genes: GPAT3

229. (No3) (HMR_0539No3)
   0.0030259 prot_Q86UL3 [extracellular] + pmet_HMR_0539 [cytosol] → 1-acylglycerol-3P-9,12,15,18-tetraco [cytosol] + CoA [cytosol]
   Genes: GPAT4

230. (arm) (arm_HMR_0540)
   (6Z,9Z,12Z,15Z,18Z)-tetracosapentaenoyl-CoA + sn-glycerol-3-phosphate → pmet_HMR_0540  (cytosol)
   Genes: GPAM or GPAT3 or GPAT4

231. (No1) (HMR_0540No1)
   0.0030259 prot_Q9HCL2 [extracellular] + pmet_HMR_0540 [cytosol] → 1-acylglycerol-3P-6,9,12,15,18-tetraco [cytosol] + CoA [cytosol]
   Genes: GPAM

232. (No2) (HMR_0540No2)
   0.0030259 prot_Q53EU6 [extracellular] + pmet_HMR_0540 [cytosol] → 1-acylglycerol-3P-6,9,12,15,18-tetraco [cytosol] + CoA [cytosol]
   Genes: GPAT3

233. (No3) (HMR_0540No3)
   0.0030259 prot_Q86UL3 [extracellular] + pmet_HMR_0540 [cytosol] → 1-acylglycerol-3P-6,9,12,15,18-tetraco [cytosol] + CoA [cytosol]
   Genes: GPAT4

234. (arm) (arm_HMR_0541)
   (4Z,7Z,10Z,13Z,16Z)-docosapentaenoyl-CoA + sn-glycerol-3-phosphate → pmet_HMR_0541  (cytosol)
   Genes: GPAM or GPAT3 or GPAT4

235. (No1) (HMR_0541No1)
   0.0030259 prot_Q9HCL2 [extracellular] + pmet_HMR_0541 [cytosol] → 1-acylglycerol-3P-4,7,10,13,16-docosa [cytosol] + CoA [cytosol]
   Genes: GPAM

236. (No2) (HMR_0541No2)
   0.0030259 prot_Q53EU6 [extracellular] + pmet_HMR_0541 [cytosol] → 1-acylglycerol-3P-4,7,10,13,16-docosa [cytosol] + CoA [cytosol]
   Genes: GPAT3

237. (No3) (HMR_0541No3)
   0.0030259 prot_Q86UL3 [extracellular] + pmet_HMR_0541 [cytosol] → 1-acylglycerol-3P-4,7,10,13,16-docosa [cytosol] + CoA [cytosol]
   Genes: GPAT4

238. (arm) (arm_HMR_0542)
   (11Z,14Z)-eicosadienoyl-CoA + sn-glycerol-3-phosphate → pmet_HMR_0542  (cytosol)
   Genes: GPAM or GPAT3 or GPAT4

239. (No1) (HMR_0542No1)
   0.0030259 prot_Q9HCL2 [extracellular] + pmet_HMR_0542 [cytosol] → 1-acylglycerol-3P-11,14-eicosa [cytosol] + CoA [cytosol]
   Genes: GPAM

240. (No2) (HMR_0542No2)
   0.0030259 prot_Q53EU6 [extracellular] + pmet_HMR_0542 [cytosol] → 1-acylglycerol-3P-11,14-eicosa [cytosol] + CoA [cytosol]
   Genes: GPAT3

241. (No3) (HMR_0542No3)
   0.0030259 prot_Q86UL3 [extracellular] + pmet_HMR_0542 [cytosol] → 1-acylglycerol-3P-11,14-eicosa [cytosol] + CoA [cytosol]
   Genes: GPAT4

242. (arm) (arm_HMR_0543)
   (13Z,16Z)-docosadienoyl-CoA + sn-glycerol-3-phosphate → pmet_HMR_0543  (cytosol)
   Genes: GPAM or GPAT3 or GPAT4

243. (No1) (HMR_0543No1)
   0.0030259 prot_Q9HCL2 [extracellular] + pmet_HMR_0543 [cytosol] → 1-acylglycerol-3P-13,16-docosa [cytosol] + CoA [cytosol]
   Genes: GPAM

244. (No2) (HMR_0543No2)
   0.0030259 prot_Q53EU6 [extracellular] + pmet_HMR_0543 [cytosol] → 1-acylglycerol-3P-13,16-docosa [cytosol] + CoA [cytosol]
   Genes: GPAT3

245. (No3) (HMR_0543No3)
   0.0030259 prot_Q86UL3 [extracellular] + pmet_HMR_0543 [cytosol] → 1-acylglycerol-3P-13,16-docosa [cytosol] + CoA [cytosol]
   Genes: GPAT4

246. (arm) (arm_HMR_0544)
   10,13,16-docosatrienoyl-CoA + sn-glycerol-3-phosphate → pmet_HMR_0544  (cytosol)
   Genes: GPAM or GPAT3 or GPAT4

247. (No1) (HMR_0544No1)
   0.0030259 prot_Q9HCL2 [extracellular] + pmet_HMR_0544 [cytosol] → 1-acylglycerol-3P-10,13,16-docosa [cytosol] + CoA [cytosol]
   Genes: GPAM

248. (No2) (HMR_0544No2)
   0.0030259 prot_Q53EU6 [extracellular] + pmet_HMR_0544 [cytosol] → 1-acylglycerol-3P-10,13,16-docosa [cytosol] + CoA [cytosol]
   Genes: GPAT3

249. (No3) (HMR_0544No3)
   0.0030259 prot_Q86UL3 [extracellular] + pmet_HMR_0544 [cytosol] → 1-acylglycerol-3P-10,13,16-docosa [cytosol] + CoA [cytosol]
   Genes: GPAT4

250. (No1) (HMR_0673No1)
   1-acylglycerol-LD-TG1 pool [cytosol] + ATP [cytosol] + 7.7809e-07 prot_Q53H12 [extracellular] → 1-acylglycerol-3P-LD-TG1 pool [cytosol] + ADP [cytosol]
   Genes: AGK

251. (arm) (arm_HMR_0588)
   1-acylglycerol-3P-LD-TG1 pool + acyl-CoA-LD-TG2 pool → pmet_HMR_0588  (cytosol)
   Genes: ABHD5 or AGPAT5 or AGPAT3 or AGPAT2 or LCLAT1 or AGPAT1

252. (No1) (HMR_0588No1)
   pmet_HMR_0588 [cytosol] + 1.4172e-07 prot_Q8WTS1 [extracellular] → CoA [cytosol] + phosphatidate-LD-TAG pool [cytosol]
   Genes: ABHD5

253. (arm) (arm_HMR_0596)
   H2O + phosphatidate-LD-TAG pool → pmet_HMR_0596  (cytosol)
   Genes: PLPP1 or LPIN2 or PLPPR2 or LPIN3 or LPIN1 or PLPP5 or PLPP3

254. (No1) (HMR_0596No1)
   7.8468e-07 prot_O14494 [extracellular] + pmet_HMR_0596 [cytosol] → 1,2-diacylglycerol-LD-TAG pool [cytosol] + Pi [cytosol]
   Genes: PLPP1

255. (No2) (HMR_0596No2)
   7.8468e-07 prot_Q92539 [extracellular] + pmet_HMR_0596 [cytosol] → 1,2-diacylglycerol-LD-TAG pool [cytosol] + Pi [cytosol]
   Genes: LPIN2

256. (No3) (HMR_0596No3)
   7.8468e-07 prot_Q96GM1 [extracellular] + pmet_HMR_0596 [cytosol] → 1,2-diacylglycerol-LD-TAG pool [cytosol] + Pi [cytosol]
   Genes: PLPPR2

257. (No4) (HMR_0596No4)
   7.8468e-07 prot_Q9BQK8 [extracellular] + pmet_HMR_0596 [cytosol] → 1,2-diacylglycerol-LD-TAG pool [cytosol] + Pi [cytosol]
   Genes: LPIN3

258. (No5) (HMR_0596No5)
   7.8468e-07 prot_Q14693 [extracellular] + pmet_HMR_0596 [cytosol] → 1,2-diacylglycerol-LD-TAG pool [cytosol] + Pi [cytosol]
   Genes: LPIN1

259. (No6) (HMR_0596No6)
   7.8468e-07 prot_Q8NEB5 [extracellular] + pmet_HMR_0596 [cytosol] → 1,2-diacylglycerol-LD-TAG pool [cytosol] + Pi [cytosol]
   Genes: PLPP5

260. (No7) (HMR_0596No7)
   7.8468e-07 prot_O14495 [extracellular] + pmet_HMR_0596 [cytosol] → 1,2-diacylglycerol-LD-TAG pool [cytosol] + Pi [cytosol]
   Genes: PLPP3

261. (No2) (HMR_0588No2)
   pmet_HMR_0588 [cytosol] + 1.4172e-07 prot_Q9NUQ2 [extracellular] → CoA [cytosol] + phosphatidate-LD-TAG pool [cytosol]
   Genes: AGPAT5

262. (No3) (HMR_0588No3)
   pmet_HMR_0588 [cytosol] + 1.4172e-07 prot_Q9NRZ7 [extracellular] → CoA [cytosol] + phosphatidate-LD-TAG pool [cytosol]
   Genes: AGPAT3

263. (No4) (HMR_0588No4)
   pmet_HMR_0588 [cytosol] + 1.4172e-07 prot_O15120 [extracellular] → CoA [cytosol] + phosphatidate-LD-TAG pool [cytosol]
   Genes: AGPAT2

264. (No5) (HMR_0588No5)
   1.4172e-07 prot_Q6UWP7 [extracellular] + pmet_HMR_0588 [cytosol] → CoA [cytosol] + phosphatidate-LD-TAG pool [cytosol]
   Genes: LCLAT1

265. (No6) (HMR_0588No6)
   pmet_HMR_0588 [cytosol] + 1.4172e-07 prot_Q99943 [extracellular] → CoA [cytosol] + phosphatidate-LD-TAG pool [cytosol]
   Genes: AGPAT1

266. (No1) (HMR_0674No1)
   1-acylglycerol-LD-PC pool [cytosol] + ATP [cytosol] + 7.7809e-07 prot_Q53H12 [extracellular] → 1-acylglycerol-3P-LD-PC pool [cytosol] + ADP [cytosol]
   Genes: AGK

267. (No1) (HMR_0675No1)
   1-acylglycerol-LD-PE pool [cytosol] + ATP [cytosol] + 7.7809e-07 prot_Q53H12 [extracellular] → 1-acylglycerol-3P-LD-PE pool [cytosol] + ADP [cytosol]
   Genes: AGK

268. (No1) (HMR_0676No1)
   1-acylglycerol-LD-PS pool [cytosol] + ATP [cytosol] + 7.7809e-07 prot_Q53H12 [extracellular] → 1-acylglycerol-3P-LD-PS pool [cytosol] + ADP [cytosol]
   Genes: AGK

269. (No1) (HMR_0677No1)
   1-acylglycerol-LD-PI pool [cytosol] + ATP [cytosol] + 7.7809e-07 prot_Q53H12 [extracellular] → 1-acylglycerol-3P-LD-PI pool [cytosol] + ADP [cytosol]
   Genes: AGK

270. (No1) (HMR_0678No1)
   1-acylglycerol-LD-SM pool [cytosol] + ATP [cytosol] + 7.7809e-07 prot_Q53H12 [extracellular] → 1-acylglycerol-3P-LD-SM pool [cytosol] + ADP [cytosol]
   Genes: AGK

271. (No1) (HMR_4296No1)
   ethanolamine-phosphate [cytosol] + H2O [cytosol] + 0.001359 prot_Q8TBG4 [extracellular] → acetaldehyde [cytosol] + NH3 [cytosol] + Pi [cytosol]
   Genes: ETNPPL

272. (arm) (arm_HMR_5254)
   H2O + PC-LD pool → pmet_HMR_5254  (lysosome)
   Genes: PLA2G4C or PLA2G12A or PLA2G12B or JMJD7-PLA2G4B or PLA2G1B or PLAAT3 or PLA2G6 or PLA2G2A

273. (No1) (HMR_5254No1)
   pmet_HMR_5254 [lysosome] + 1.3275e-08 prot_Q9UP65 [extracellular] → 2-lysolecithin pool [lysosome] + fatty acid-LD-PC pool [lysosome]
   Genes: PLA2G4C

274. (No2) (HMR_5254No2)
   pmet_HMR_5254 [lysosome] + 1.3275e-08 prot_Q9BZM1 [extracellular] → 2-lysolecithin pool [lysosome] + fatty acid-LD-PC pool [lysosome]
   Genes: PLA2G12A

275. (No3) (HMR_5254No3)
   pmet_HMR_5254 [lysosome] + 0.00025253 prot_Q9BX93 [extracellular] → 2-lysolecithin pool [lysosome] + fatty acid-LD-PC pool [lysosome]
   Genes: PLA2G12B

276. (No4) (HMR_5254No4)
   pmet_HMR_5254 [lysosome] + 1.3275e-08 prot_P04054 [extracellular] → 2-lysolecithin pool [lysosome] + fatty acid-LD-PC pool [lysosome]
   Genes: PLA2G1B

277. (No5) (HMR_5254No5)
   pmet_HMR_5254 [lysosome] + 0.00025253 prot_P53816 [extracellular] → 2-lysolecithin pool [lysosome] + fatty acid-LD-PC pool [lysosome]
   Genes: PLAAT3

278. (No6) (HMR_5254No6)
   pmet_HMR_5254 [lysosome] + 1.3275e-08 prot_O60733 [extracellular] → 2-lysolecithin pool [lysosome] + fatty acid-LD-PC pool [lysosome]
   Genes: PLA2G6

279. (No7) (HMR_5254No7)
   pmet_HMR_5254 [lysosome] + 1.3275e-08 prot_P14555 [extracellular] → 2-lysolecithin pool [lysosome] + fatty acid-LD-PC pool [lysosome]
   Genes: PLA2G2A

280. (arm) (arm_HMR_7599)
   1-alkyl-2-acylglycerol + CDP-ethanolamine → pmet_HMR_7599  (cytosol)
   Genes: CEPT1 or SELENOI

281. (No1) (HMR_7599No1)
   pmet_HMR_7599 [cytosol] + 0.0046975 prot_Q9Y6K0 [extracellular] → 1-alkyl-2-acylglycerophosphoethanolamine [cytosol] + CMP [cytosol]
   Genes: CEPT1

282. (No2) (HMR_7599No2)
   pmet_HMR_7599 [cytosol] + 0.0046975 prot_Q9C0D9 [extracellular] → 1-alkyl-2-acylglycerophosphoethanolamine [cytosol] + CMP [cytosol]
   Genes: SELENOI

283. (arm) (arm_HMR_0453)
   glyceraldehyde + H+ + NADPH → pmet_HMR_0453  (cytosol)
   Genes: AKR1B1 or AKR1A1 or ADH6 or ADH5 or AKR1B10 or ADH4

284. (No1) (HMR_0453No1)
   1.9425e-06 prot_P15121 [extracellular] + pmet_HMR_0453 [cytosol] → glycerol [cytosol] + NADP+ [cytosol]
   Genes: AKR1B1

285. (reversible) (arm) (arm_HMR_0453_REV)
   glycerol + NADP+ → pmet_HMR_0453_REV  (cytosol)
   Genes: AKR1B1 or AKR1A1 or ADH6 or ADH5 or AKR1B10 or ADH4

286. (reversible) (No1) (HMR_0453_REVNo1)
   1.9425e-06 prot_P15121 [extracellular] + pmet_HMR_0453_REV [cytosol] → glyceraldehyde [cytosol] + H+ [cytosol] + NADPH [cytosol]
   Genes: AKR1B1

287. (arm) (arm_HMR_0456)
   glyceraldehyde + H2O + NAD+ → pmet_HMR_0456  (cytosol)
   Genes: ALDH3A2 or ALDH2 or ALDH1B1 or ALDH9A1 or ALDH7A1

288. (No1) (HMR_0456No1)
   7.9365e-05 prot_P51648 [extracellular] + pmet_HMR_0456 [cytosol] → glycerate [cytosol] + H+ [cytosol] + NADH [cytosol]
   Genes: ALDH3A2

289. (No2) (HMR_0456No2)
   7.9365e-05 prot_P05091 [extracellular] + pmet_HMR_0456 [cytosol] → glycerate [cytosol] + H+ [cytosol] + NADH [cytosol]
   Genes: ALDH2

290. (No3) (HMR_0456No3)
   7.9365e-05 prot_P30837 [extracellular] + pmet_HMR_0456 [cytosol] → glycerate [cytosol] + H+ [cytosol] + NADH [cytosol]
   Genes: ALDH1B1

291. (No4) (HMR_0456No4)
   7.9365e-05 prot_P49189 [extracellular] + pmet_HMR_0456 [cytosol] → glycerate [cytosol] + H+ [cytosol] + NADH [cytosol]
   Genes: ALDH9A1

292. (No5) (HMR_0456No5)
   7.9365e-05 prot_P49419 [extracellular] + pmet_HMR_0456 [cytosol] → glycerate [cytosol] + H+ [cytosol] + NADH [cytosol]
   Genes: ALDH7A1

293. (reversible) (No2) (HMR_0453_REVNo2)
   0.0098155 prot_P14550 [extracellular] + pmet_HMR_0453_REV [cytosol] → glyceraldehyde [cytosol] + H+ [cytosol] + NADPH [cytosol]
   Genes: AKR1A1

294. (reversible) (No3) (HMR_0453_REVNo3)
   9.812e-07 prot_P28332 [extracellular] + pmet_HMR_0453_REV [cytosol] → glyceraldehyde [cytosol] + H+ [cytosol] + NADPH [cytosol]
   Genes: ADH6

295. (reversible) (No4) (HMR_0453_REVNo4)
   9.812e-07 prot_P11766 [extracellular] + pmet_HMR_0453_REV [cytosol] → glyceraldehyde [cytosol] + H+ [cytosol] + NADPH [cytosol]
   Genes: ADH5

296. (reversible) (No5) (HMR_0453_REVNo5)
   1.1067e-06 prot_O60218 [extracellular] + pmet_HMR_0453_REV [cytosol] → glyceraldehyde [cytosol] + H+ [cytosol] + NADPH [cytosol]
   Genes: AKR1B10

297. (reversible) (No6) (HMR_0453_REVNo6)
   9.812e-07 prot_P08319 [extracellular] + pmet_HMR_0453_REV [cytosol] → glyceraldehyde [cytosol] + H+ [cytosol] + NADPH [cytosol]
   Genes: ADH4

298. (No2) (HMR_0453No2)
   4.2735e-05 prot_P14550 [extracellular] + pmet_HMR_0453 [cytosol] → glycerol [cytosol] + NADP+ [cytosol]
   Genes: AKR1A1

299. (No3) (HMR_0453No3)
   5.7774e-08 prot_P28332 [extracellular] + pmet_HMR_0453 [cytosol] → glycerol [cytosol] + NADP+ [cytosol]
   Genes: ADH6

300. (No4) (HMR_0453No4)
   5.7774e-08 prot_P11766 [extracellular] + pmet_HMR_0453 [cytosol] → glycerol [cytosol] + NADP+ [cytosol]
   Genes: ADH5

301. (No5) (HMR_0453No5)
   1.5518e-06 prot_O60218 [extracellular] + pmet_HMR_0453 [cytosol] → glycerol [cytosol] + NADP+ [cytosol]
   Genes: AKR1B10

302. (No6) (HMR_0453No6)
   5.7774e-08 prot_P08319 [extracellular] + pmet_HMR_0453 [cytosol] → glycerol [cytosol] + NADP+ [cytosol]
   Genes: ADH4

303. (No1) (HMR_4390No1)
   DHAP + H2O + 2.8607e-07 prot_P05186 → glycerone + Pi  (extracellular)
   Genes: ALPL

304. (reversible) (No1) (HMR_4390_REVNo1)
   glycerone + Pi + 2.8607e-07 prot_P05186 → DHAP + H2O  (extracellular)
   Genes: ALPL